L-homocysteine biosynthesis in Chryseobacterium arachidis

Class: Amino-acid biosynthesis. Proteins placed by automatic annotation (unreviewed entries).

Sub-pathway: L-homocysteine from S-adenosyl-L-homocysteine
Step 1 of 1: adenosylhomocysteinase (EC 3.13.2.1). Genes: ahcY (SAMN05443633_101237, A0A1M4TH32)
  S-adenosyl-L-homocysteine + H2O = L-homocysteine + adenosine [RHEA:21708]
